Pyridoxal 5'-phosphate salvage in Sulfitobacter marinus

Class: Cofactor metabolism. Proteins placed by automatic annotation (unreviewed entries).

Sub-pathway: pyridoxal 5'-phosphate from pyridoxine 5'-phosphate
Step 1 of 1: pyridoxal 5'-phosphate synthase (EC 1.4.3.5). Genes: pdxH (SAMN04488040_1879, A0A1I6SEV4)
  pyridoxine 5'-phosphate + O2 = pyridoxal 5'-phosphate + H2O2 [RHEA:15149]
  pyridoxamine 5'-phosphate + O2 + H2O = pyridoxal 5'-phosphate + H2O2 + NH4(+) [RHEA:15817]
